4 hydroxyphenylacetate catabolism in Myroides injenensis M09 0166
Subsystem of EMBL GEMs Myroides injenensis M09 0166, a genome-scale metabolic model of Myroides injenensis M09 0166. It holds 6 reactions and 2 genes.
The model file names no subsystems; reactions are grouped by the subsystem or pathway that their identifiers have in BiGG, VMH, KEGG or MetaCyc, so a group may be only a fragment of its pathway.

1. 4 hydroxyphenylacetate 3 monooxygenase FADH2, EC 1.14.14.9
   FADH2 + O2 + 4-Hydroxyphenylacetate -> FAD + H2O + 3-4-Dihydroxyphenylacetate  (cytosol)
   Genes: WP_010257655.1

2. 3 4 dihydroxyphenylacetate 2 3 dioxygenase, EC 1.13.11.15
   O2 + 3-4-Dihydroxyphenylacetate -> H+ + 2-Hydroxy-5-carboxymethylmuconate-Semialdehyde  (cytosol)

3. 4 carboxy 2 hydroxymuconate 6 semialdehyde dehydrogenase, EC 1.2.1.60
   H2O + NAD+ + 2-Hydroxy-5-carboxymethylmuconate-Semialdehyde -> 2 H+ + NADH + 5-Carboxymethyl-2-hydroxymuconate  (cytosol)

4. 5 carboxy 2 oxohept 3 enedioate decarboxylation
   H+ + 5-Carboxy-2-oxohept-3-enedioate -> CO2 + 2-Hydroxyhepta-2-4-dienedioate  (cytosol)
   Genes: WP_010250738.1

5. 2hh24dd hydratase
   H2O + 2-Hydroxyhepta-2-4-dienedioate -> 4-Hydroxy-2-ketopimelate  (cytosol)

6. 4h2kpi Lyase, EC 4.1.2.52
   4-Hydroxy-2-ketopimelate -> Pyruvate + Succinic semialdehyde  (cytosol)

Genes: WP_010257655.1, WP_010250738.1